Gluconeogenesis in Halopseudomonas xinjiangensis

Class: Carbohydrate biosynthesis. Proteins placed by automatic annotation (unreviewed entries).

Member: pyruvate, water dikinase (EC 2.7.9.2). Genes: SAMN05216421_1211 (A0A1H1QTX2)
  pyruvate + ATP + H2O = phosphoenolpyruvate + AMP + phosphate + 2 H(+) [RHEA:11364]
Member: glucose-6-phosphate isomerase (EC 5.3.1.9). Genes: pgi (SAMN05216421_0732, A0A1H1NP76)
  alpha-D-glucose 6-phosphate = beta-D-fructose 6-phosphate [RHEA:11816]
Member: triose-phosphate isomerase (EC 5.3.1.1). Genes: tpiA (SAMN05216421_2520, A0A1H1W8Y5)
  D-glyceraldehyde 3-phosphate = dihydroxyacetone phosphate [RHEA:18585]
Member: phosphoenolpyruvate carboxykinase (ATP) (EC 4.1.1.49). Genes: pckA (SAMN05216421_0153, A0A1H1LF49)
  oxaloacetate + ATP = phosphoenolpyruvate + ADP + CO2 [RHEA:18617]
